Glyoxylate cycle in Ogataea arabinofermentans

Class: Carbohydrate metabolism. Proteins placed by automatic annotation (unreviewed entries).

Sub-pathway: (S)-malate from isocitrate
Step 2 of 2: malate synthase (EC 2.3.3.9). Genes: CANARDRAFT_20915 (A0A1E4T8W5)
  glyoxylate + acetyl-CoA + H2O = (S)-malate + CoA + H(+) [RHEA:18181]
